Lipid metabolism > phytosterol biosynthesis > phytosterol homeostasis > regulatory protein (HISE1)
Oryza sativa ssp. japonica, MapMan bin assignment (PLAZA 5.0)

Identifier: 5.5.5.1
Parent bin: Lipid metabolism > phytosterol biosynthesis > phytosterol homeostasis

Genes assigned to this bin (1):
- LOC4333629 (membralin-like protein At1g60995)
